Organism: Mus musculus (translated from human by orthology)

Regulation collected from pathway and interaction resources:
- E2f4 (Transcription factor E2F4) regulates transcription of [this gene product] [HTRIdb; PMID 17531812]

Target: Lypd1
Identifier: Q8BLC3
Protein name: Ly6/PLAUR domain-containing protein 1